Pathway: Taurine and hypotaurine metabolism - Mycolicibacter virginiensis
KEGG pathway mvm00430
Organism: Mycolicibacter virginiensis (Prokaryotes > Bacteria > Actinomycetota > Mycolicibacter)
Derived from the reference map by orthology, which does not show that the pathway is active here.
Class: Metabolism > Metabolism of other amino acids

Phosphate acetyltransferase-acetate kinase pathway, acetyl-CoA => acetate (module M00579, complete in this genome)
1) Acetyl-CoA <=> Acetyl phosphate. Acetyl-CoA + Orthophosphate <=> CoA + Acetyl phosphate (R00230, EC 2.3.1.8). Catalysed by phosphate acetyltransferase: pta (MJO54_17150).
2) Acetyl phosphate <=> Acetate. ATP + Acetate <=> ADP + Acetyl phosphate (R00315, EC 2.7.2.1). Catalysed by acetate kinase: MJO54_17145.

Further reactions
* L-Cysteate => Taurine. L-Cysteate <=> Taurine + CO2 (R01682, EC 4.1.1.15). Catalysed by glutamate decarboxylase: MJO54_18425.
* L-Glutamate => 2-Oxoglutarate. L-Glutamate + NAD+ + H2O <=> 2-Oxoglutarate + Ammonia + NADH + H+ (R00243, EC 1.4.1.2). Catalysed by glutamate dehydrogenase: MJO54_07850.
* 3-Sulfino-L-alanine => Hypotaurine. 3-Sulfino-L-alanine <=> Hypotaurine + CO2 (R02466, EC 4.1.1.15). Catalysed by glutamate decarboxylase: MJO54_18425.

Compounds on the reference map, across all species
Pyruvate; Acetyl-CoA; L-Glutamate; 2-Oxoglutarate; Acetate; L-Alanine; Acetaldehyde; Sulfite; L-Cysteine; Acetyl phosphate; Taurine; L-Cysteate; Hypotaurine; Sulfoacetaldehyde; 3-Sulfino-L-alanine; Cysteamine; Taurocyamine; N-Phosphotaurocyamine; Taurocholate; 2-Hydroxyethanesulfonate; 5-L-Glutamyl-taurine; Aminoacetaldehyde; Sulfoacetate; Sulfoacetyl-CoA

Modules complete in this genome
* Phosphate acetyltransferase-acetate kinase pathway, acetyl-CoA => acetate (M00579)

Related pathways
* Cysteine and methionine metabolism; Cyanoamino acid metabolism; Glutathione metabolism; Pyruvate metabolism; Sulfur metabolism
